Organism: Bifidobacterium margollesii. Proteins placed by automatic annotation (unreviewed entries).

Sub-pathway: dUMP from dCTP
Step 1 of 1: dCTP deaminase (dUMP-forming) (EC 3.5.4.30). Genes: dcd (Uis1B_1588, A0A2N5J8R6)
  dCTP + 2 H2O = dUMP + NH4(+) + diphosphate [RHEA:19205]

Sub-pathway: dUMP from dCTP (dUTP route)
Step 2 of 2: dUTP diphosphatase (EC 3.6.1.23). Genes: dut (Uis1B_1818, A0A2N5J818)
  dUTP + H2O = dUMP + diphosphate + H(+) [RHEA:10248]

Pathway: dUMP biosynthesis (pyrimidine metabolism) in Bifidobacterium margollesii.
